Pathway: Other glycan degradation - Stenotrophomonas rhizophila
KEGG pathway srh00511
Organism: Stenotrophomonas rhizophila (Prokaryotes > Bacteria > other Gammaproteobacteria > Stenotrophomonas)
Projected from a reference pathway through KEGG orthologs, so not all of it need apply to this organism.
Class: Metabolism > Glycan biosynthesis and metabolism

[Genes]
BAY15_3180: beta-hexosaminidase [K12373; EC 3.2.1.52]
BAY15_1767: beta-mannosidase [K01192; EC 3.2.1.25]
BAY15_1759: N(4)-(beta-N-acetylglucosaminyl)-L-asparaginase [K01444; EC 3.5.1.26]
